Organism: Capsicum annuum
Source: MapMan bin assignment (PLAZA 5.0)

Genes assigned to this bin (2):
- CAN.G309.55
- CAN.G1668.13

MapMan bin: Cellular respiration > oxidative phosphorylation > NADH dehydrogenase complex > module Q (electron output) > component NQO6/PSST
Identifier: 2.4.1.2.3
Parent bin: Cellular respiration > oxidative phosphorylation > NADH dehydrogenase complex > module Q (electron output)
